One subsystem of EMBL GEMs Actinomyces nasicola DSM 19116, a genome-scale metabolic model of Actinomyces nasicola DSM 19116: 3 reactions and 3 genes.
The model file names no subsystems; reactions are grouped by the subsystem or pathway that their identifiers have in BiGG, VMH, KEGG or MetaCyc, so a group may be only a fragment of its pathway.

- AMP + Inorganic triphosphate ⇌ ADP + Diphosphate in the cytosol. Adenylate kinase (Inorganic triphosphate) (EC 2.7.4.3), encoded by WP_073715459.1.
- ATP + Ammonium + UTP → ADP + CTP + 2 H+ + Phosphate in the cytosol. CTP synthase  NH3 (EC 6.3.4.2), encoded by WP_073715763.1.
- H+ + H2O + 5-Methylcytosine ⇌ Ammonium + Thymine in the cytosol. 5-Methylcytosine aminohydrolase (EC 3.5.4.1), encoded by WP_073716576.1.

Subsystem: Nucleotide Metabolism